Chondroitin sulfate biosynthesis in Hermetia illucens

Class: Glycan metabolism. Proteins placed by automatic annotation (unreviewed entries).

Member: protein xylosyltransferase (EC 2.4.2.26). Genes: HERILL_LOCUS5872 (A0A7R8UL58), HERILL_LOCUS5871 (A0A7R8ULH3)
  L-seryl-[protein] + UDP-alpha-D-xylose = 3-O-(beta-D-xylosyl)-L-seryl-[protein] + UDP + H(+) [RHEA:50192]
